Organism: Nitratidesulfovibrio vulgaris Hildenborough, genome GCF_000195755.1 (Thermodesulfobacteriota); 5 of 10 orthologous groups of one pathway present.

- ThrA, Homoserine dehydrogenase (COG0460; EC 1.1.1.3): DVU_RS04215 (WP_010938189.1, 424 aa)
  (1) L-homoserine + NAD(+) = L-aspartate 4-semialdehyde + NADH + H(+). (2) L-homoserine + NADP(+) = L-aspartate 4-semialdehyde + NADPH + H(+)
- MetE, Methionine synthase II (cobalamin-independent) (COG0620; EC 2.1.1.14): DVU_RS15815 (WP_010940626.1, 785 aa)
  5-methyltetrahydropteroyltri-L-glutamate + L-homocysteine = tetrahydropteroyltri-L-glutamate + L-methionine
- MetH1, Methionine synthase I (cobalamin-dependent), methyltransferase domain (COG0646; EC 2.1.1.13): DVU_RS07505 (WP_010938876.1, 804 aa)
  (6S)-5-methyl-5,6,7,8-tetrahydrofolate + L-homocysteine = (6S)-5,6,7,8-tetrahydrofolate + L-methionine
- MetH2, Methionine synthase I, cobalamin-binding domain (COG1410; EC 2.1.1.13): DVU_RS07505 (WP_010938876.1, 804 aa)
  (6S)-5-methyl-5,6,7,8-tetrahydrofolate + L-homocysteine = (6S)-5,6,7,8-tetrahydrofolate + L-methionine
- MetK, S-adenosylmethionine synthetase (COG0192; EC 2.5.1.6): DVU_RS11465 (WP_010939720.1, 391 aa)
  L-methionine + ATP + H2O = S-adenosyl-L-methionine + phosphate + diphosphate
Not found in this genome: MetA (COG1897), MetC (COG0626), MET2 (COG2021), MET17 (COG2873), MetK2 (COG1812)

Pathway or system: Methionine biosynthesis.
